GAL
Organism: Gallus gallus
Protein name: Galanin

Receptors in cell-cell communication lists:
1. GALR1: listed by ConnectomeDB2025; inferred from the human pair; PMID 11481429, 11600206, 24517231, 7524088, 8617199, 9168941, 9722565, 9808667
2. GALR2: listed by ConnectomeDB2025; inferred from the human pair; PMID 11600206, 24517231, 9480833, 9685625, 9722565, 9832121
3. GALR3: listed by ConnectomeDB2025; inferred from the human pair; PMID 9722565, 9832121